Methane metabolism - Bifidobacterium animalis subsp. lactis Bl-04
KEGG pathway blc00680
Organism: Bifidobacterium animalis subsp. lactis Bl-04 (Prokaryotes > Bacteria > Actinomycetota > Bifidobacterium)
The steps and any description are KEGG's general ones. This genome's genes are matched to them by orthology.
Class: Metabolism > Energy metabolism

[Serine biosynthesis, glycerate-3P => serine (module M00020, complete in this genome)]
1. 3-Phospho-D-glycerate => 3-Phosphonooxypyruvate. 3-Phospho-D-glycerate + NAD+ <=> 3-Phosphonooxypyruvate + NADH + H+ (R01513, EC 1.1.1.95). Catalysed by D-3-phosphoglycerate dehydrogenase / 2-oxoglutarate reductase: Balac_1209.
2. 3-Phosphonooxypyruvate => O-Phospho-L-serine. O-Phospho-L-serine + 2-Oxoglutarate <=> 3-Phosphonooxypyruvate + L-Glutamate (R04173, EC 2.6.1.52). Catalysed by phosphoserine aminotransferase: Balac_0451.
3. O-Phospho-L-serine => L-Serine. O-Phospho-L-serine + H2O <=> L-Serine + Orthophosphate (R00582, EC 3.1.3.3). Catalysed by phosphoserine phosphatase: Balac_0635.

[Further reactions]
2-Phospho-D-glycerate <=> Phosphoenolpyruvate. 2-Phospho-D-glycerate <=> Phosphoenolpyruvate + H2O (R00658, EC 4.2.1.11). Catalysed by enolase 1/2/3: Balac_1017.
Phosphoenolpyruvate => Oxaloacetate. Orthophosphate + Oxaloacetate <=> H2O + Phosphoenolpyruvate + CO2 (R00345, EC 4.1.1.31). Catalysed by phosphoenolpyruvate carboxylase: Balac_0070.
Acetate <=> Acetyl phosphate. ATP + Acetate <=> ADP + Acetyl phosphate (R00315, EC 2.7.2.1). Catalysed by acetate kinase: Balac_0973.
Acetyl phosphate <=> Acetyl-CoA. Acetyl-CoA + Orthophosphate <=> CoA + Acetyl phosphate (R00230, EC 2.3.1.8). Catalysed by phosphate acetyltransferase: Balac_0972.
Glycerone phosphate <=> D-Fructose 1,6-bisphosphate. D-Fructose 1,6-bisphosphate <=> Glycerone phosphate + D-Glyceraldehyde 3-phosphate (R01068, EC 4.1.2.13). Catalysed by fructose-bisphosphate aldolase, class II: Balac_0128.
2-Phospho-D-glycerate <=> 3-Phospho-D-glycerate (R01518, EC 5.4.2.11). Catalysed by 2,3-bisphosphoglycerate-dependent phosphoglycerate mutase: Balac_0446, Balac_0751.

[Modules complete in this genome]
Serine biosynthesis, glycerate-3P => serine (M00020)
